Gut microbiome atlas model msp_1842: Ubiquinone and other terpenoid-quinone biosynthesis
Organism: unclassified Bacteroides (metagenomic species pangenome msp_1842)
14 reactions.
The model file names no subsystems; reactions are grouped by the subsystem or pathway that their identifiers have in BiGG, VMH, KEGG or MetaCyc, so a group may be only a fragment of its pathway.

- 2-Oxoglutarate + L-Tyrosine <-> L-Glutamate + p-hydroxyphenylpyruvate in the cytosol. L-Tyrosine:2-oxoglutarate aminotransferase (EC 2.6.1.1, 2.6.1.1, 2.6.1.9, 2.6.1.5, 2.6.1.57, 2.6.1.9), no gene assigned.
- Chorismate <-> Isochorismate in the cytosol. Chorismate hydroxymutase (EC 5.4.4.2, 5.4.99.6), no gene assigned.
- 2-Oxoglutarate + H+ + Isochorismate -> CO2 + 2-Succinyl-5-enolpyruvyl-6-hydroxy-3-cyclohexene-1-carboxylate in the cytosol. 2-succinyl-5-enolpyruvyl-6-hydroxy-3-cyclohexene-1-carboxylate (EC 2.2.1.9), no gene assigned.
- SHCHC -> H2O + Succinylbenzoate in the cytosol. O-succinylbenzoate-CoA synthase (EC 4.2.1.-, 4.2.1.113), no gene assigned.
- ATP + CoA + H+ + Succinylbenzoate -> PPi + AMP + Succinylbenzoyl-CoA in the cytosol. O-Succinylbenzoate:CoA ligase (AMP-forming) (EC 6.2.1.26), no gene assigned.
- H+ + Succinylbenzoyl-CoA -> H2O + 1,4-Dihydroxy-2-naphthoyl-CoA in the cytosol. rxn05024 (EC 4.1.3.36), no gene assigned.
- H2O + 1,4-Dihydroxy-2-naphthoyl-CoA -> CoA + H+ + 1-4-Dihydroxy-2-naphthoate in the cytosol. rxn05023 (EC 3.1.2.-), no gene assigned.
- 1-4-Dihydroxy-2-naphthoate + Phytyl diphosphate -> CO2 + PPi + H+ + Demethylphylloquinone in the cytosol. rxn04673 (EC 2.5.1.-), no gene assigned.
- S-Adenosyl-L-methionine + Demethylphylloquinone -> S-Adenosyl-homocysteine + H+ + Vitamin K1 in the cytosol. rxn04674 (EC 2.1.1.-), no gene assigned.
- S-Adenosyl-L-methionine + 2-Octaprenyl-3-methyl-5-hydroxy-6-methoxy-1,4-benzoquinone <-> S-Adenosyl-homocysteine + Ubiquinone-8 in the cytosol. 3-demethylubiquinone-9 3-o-methyltransferase (EC 2.1.1.64), no gene assigned.
- S-Adenosyl-L-methionine + 3-Polyprenylcatechol <-> S-Adenosyl-homocysteine + 2-Polyprenyl-6-methoxyphenol in the cytosol. S-adenosyl-L-methionine:3-polyprenylcatechol 1-O-methyltransferase (EC 2.1.1.-), no gene assigned.
- S-Adenosyl-L-methionine + 2-Octaprenyl-6-hydroxyphenol -> S-Adenosyl-homocysteine + H+ + 2-Octaprenyl-6-methoxyphenol in the cytosol. 2-octaprenyl-6-hydroxyphenol methylase (EC 2.1.1.64), no gene assigned.
- S-Adenosyl-L-methionine + 2-Octaprenyl-6-methoxy-1,4-benzoquinone -> S-Adenosyl-homocysteine + H+ + 2-Octaprenyl-3-methyl-6-methoxy-1,4-benzoquinone in the cytosol. rxn03397 (EC 2.1.1.-), no gene assigned.
- S-Adenosyl-L-methionine + H+ + 2dmmq7 -> S-Adenosyl-homocysteine + mql7 in the cytosol. s-adenosylmethione:2-demethylmenaquinol methyltransferase (EC 2.1.1.-), no gene assigned.